Pinene, camphor and geraniol degradation - Aquidulcibacter paucihalophilus
KEGG pathway apah00907
Organism: Aquidulcibacter paucihalophilus (Prokaryotes > Bacteria > Alphaproteobacteria > Aquidulcibacter)
The steps and any description are KEGG's general ones. This genome's genes are matched to them by orthology.
Class: Metabolism > Metabolism of terpenoids and polyketides

Reactions:
  3-Hydroxy-3-(4-methylpent-3-en-1-yl)glutaryl-CoA => 7-Methyl-3-oxo-6-octenoyl-CoA. 3-Hydroxy-3-(4-methylpent-3-en-1-yl)glutaryl-CoA <=> 7-Methyl-3-oxo-6-octenoyl-CoA + Acetate (R08090, EC 4.1.3.4). Catalysed by hydroxymethylglutaryl-CoA lyase: KB221_03070.
  7-Methyl-3-oxo-6-octenoyl-CoA => 5-Methylhex-4-enoyl-CoA. 7-Methyl-3-oxo-6-octenoyl-CoA + CoA <=> 5-Methylhex-4-enoyl-CoA + Acetyl-CoA (R08091, EC 2.3.1.16). Catalysed by acetyl-CoA acyltransferase: KB221_14595.
  (2E)-5-Methylhexa-2,4-dienoyl-CoA => 3-Hydroxy-5-methylhex-4-enoyl-CoA. (2E)-5-Methylhexa-2,4-dienoyl-CoA + H2O <=> 3-Hydroxy-5-methylhex-4-enoyl-CoA (R08093, EC 4.2.1.17). Catalysed by 3-hydroxyacyl-CoA dehydrogenase / enoyl-CoA hydratase / 3-hydroxybutyryl-CoA epimerase: KB221_14640.
  3-Hydroxy-5-methylhex-4-enoyl-CoA => 5-Methyl-3-oxo-4-hexenoyl-CoA. 3-Hydroxy-5-methylhex-4-enoyl-CoA + NAD+ <=> 5-Methyl-3-oxo-4-hexenoyl-CoA + NADH + H+ (R08094, EC 1.1.1.35). Catalysed by 3-hydroxyacyl-CoA dehydrogenase / enoyl-CoA hydratase / 3-hydroxybutyryl-CoA epimerase: KB221_14640.
  5-Methyl-3-oxo-4-hexenoyl-CoA => 3-Methylcrotonyl-CoA. 5-Methyl-3-oxo-4-hexenoyl-CoA + CoA <=> 3-Methylcrotonyl-CoA + Acetyl-CoA (R08095, EC 2.3.1.16). Catalysed by acetyl-CoA acyltransferase: KB221_14595.
  cis-2-Methyl-5-isopropylhexa-2,5-dienoyl-CoA => 3-Hydroxy-2,6-dimethyl-5-methylene-heptanoyl-CoA. cis-2-Methyl-5-isopropylhexa-2,5-dienoyl-CoA + H2O <=> 3-Hydroxy-2,6-dimethyl-5-methylene-heptanoyl-CoA (R06411, EC 4.2.1.17). Catalysed by 3-hydroxyacyl-CoA dehydrogenase / enoyl-CoA hydratase / 3-hydroxybutyryl-CoA epimerase: KB221_14640.
  trans-2-Methyl-5-isopropylhexa-2,5-dienoyl-CoA => 3-Hydroxy-2,6-dimethyl-5-methylene-heptanoyl-CoA. trans-2-Methyl-5-isopropylhexa-2,5-dienoyl-CoA + H2O <=> 3-Hydroxy-2,6-dimethyl-5-methylene-heptanoyl-CoA (R06412, EC 4.2.1.17). Catalysed by 3-hydroxyacyl-CoA dehydrogenase / enoyl-CoA hydratase / 3-hydroxybutyryl-CoA epimerase: KB221_14640.
  Links (R)-(+)-Citronellal and Citronellate. (R)-(+)-Citronellal + NAD+ + H2O <=> Citronellate + NADH + H+ (R08087, EC 1.2.1.-). Catalysed by citronellol/citronellal dehydrogenase: KB221_06350.
  Links (S)-(-)-Citronellal and Citronellate. (S)-(-)-Citronellal + NAD+ + H2O <=> Citronellate + NADH + H+ (R08096, EC 1.2.1.-). Catalysed by citronellol/citronellal dehydrogenase: KB221_06350.
  Links beta-Citronellol and (R)-(+)-Citronellal. beta-Citronellol + NAD+ <=> (R)-(+)-Citronellal + NADH + H+ (R10125, EC 1.1.1.-). Catalysed by citronellol/citronellal dehydrogenase: KB221_06350.
  Links (-)-Citronellol and (S)-(-)-Citronellal. (-)-Citronellol + NAD+ <=> (S)-(-)-Citronellal + NADH + H+ (R10126, EC 1.1.1.-). Catalysed by citronellol/citronellal dehydrogenase: KB221_06350.
